Photosynthesis > photophosphorylation > chlororespiration > NADH dehydrogenase-like (NDH) complex > assembly and maintenance > assembly factor (CRR6)
Tarenaya hassleriana, MapMan bin assignment (PLAZA 5.0)

Identifier: 1.1.8.1.6.5
Parent bin: Photosynthesis > photophosphorylation > chlororespiration > NADH dehydrogenase-like (NDH) complex > assembly and maintenance

Genes assigned to this bin (1):
- THA.LOC104817530
